CoA synthesis in Bacteroides barnesiae DSM 18169 JCM 13652
Subsystem of AGORA2 Bacteroides barnesiae DSM 18169 JCM 13652, a genome-scale metabolic model of Bacteroides barnesiae DSM 18169 JCM 13652, version 2.01. It holds 10 reactions and 9 genes.

reaction | equation | compartment | EC | gene rule | PMID
acyl-carrier protein synthase | apoprotein + CoA => acyl carrier protein + H+ + adenosine 3,5-bismonophosphate(4-) | cytosol | 2.7.8.7 | - | -
3-methyl-2-oxobutanoate hydroxymethyltransferase | 3-methyl-2-oxobutanoate + H2O + 5,10-Methylenetetrahydrofolate => 2-Dehydropantoate + 5,6,7,8-Tetrahydrofolate | cytosol | 2.1.2.11 | panB [C510_RS0112125] | -
2 dehydropantoate 2 reductase | 2-Dehydropantoate + H+ + NADPH <=> NADP+ + (R)-Pantoate | cytosol | 1.1.1.169 | ilvC [C510_RS0102865] or C510_RS0111485 | -
pantothenate synthase | beta-alanine + ATP + (R)-Pantoate => AMP + H+ + (R)-Pantothenate + Diphosphate | cytosol | 6.3.2.1 | panC [C510_RS0108775] | -
Pantothenate Kinase | ATP + (R)-Pantothenate => D-4-Phosphopantothenate + ADP + H+ | cytosol | 2.7.1.33 | C510_RS0100840 or coaW [C510_RS0109975] | -
Phosphopantothenate-Cysteine Ligase | D-4-Phosphopantothenate + ATP + L-cysteine => N-((R)-4-Phosphopantothenoyl)-L-cysteine + AMP + H+ + Diphosphate | cytosol | 6.3.2.-, 6.3.2.5 | coaBC [C510_RS0103165] | -
Phosphopantothenoylcysteine Decarboxylase | N-((R)-4-Phosphopantothenoyl)-L-cysteine + H+ => CO2 + Pantetheine 4-phosphate | cytosol | 4.1.1.36 | coaBC [C510_RS0103165] and coaBC [C510_RS0103165] | -
Phosphopantetheine Adenylyltransferase (Ec 2.7.7.3) | ATP + H+ + Pantetheine 4-phosphate => Dephospho-CoA + Diphosphate | cytosol | - | coaD [C510_RS0111570] | -
Dephospho Coenzyme A Kinase | ATP + Dephospho-CoA => ADP + CoA + H+ | cytosol | 2.7.1.24 | coaE [C510_RS0100705] | -
(R)-4-Phosphopantothenate:L-Cysteine Ligase Ec:6.3.2.5 | D-4-Phosphopantothenate + CTP + L-cysteine => N-((R)-4-Phosphopantothenoyl)-L-cysteine + CMP + H+ + Diphosphate | cytosol | 6.3.2.5 | coaBC [C510_RS0103165] | -